Pathway: Propanoate metabolism - Thermotoga sp. RQ2
KEGG pathway trq00640
Organism: Thermotoga sp. RQ2 (Prokaryotes > Bacteria > Thermotogota > Thermotoga)
Projected from a reference pathway through KEGG orthologs, so not all of it need apply to this organism.
Class: Metabolism > Carbohydrate metabolism

Reactions:
- Oxaloacetate + Propanoyl-CoA <=> 2-Methylcitrate. 2-Methylcitrate + CoA <=> Propanoyl-CoA + Oxaloacetate + H2O (R00931, EC 2.3.3.5). Catalysed by 2-methylcitrate synthase: TRQ2_0647.
- Propanoyl-CoA => 2-Oxobutanoate. 2 Oxidized ferredoxin + 2-Oxobutanoate + CoA <=> 2 Reduced ferredoxin + Propanoyl-CoA + CO2 + 2 H+ (R01199, EC 1.2.7.1). Catalysed by pyruvate ferredoxin oxidoreductase alpha subunit: TRQ2_0928; pyruvate ferredoxin oxidoreductase beta subunit: TRQ2_0927; pyruvate ferredoxin oxidoreductase delta subunit: TRQ2_0929; pyruvate ferredoxin oxidoreductase gamma subunit: TRQ2_0930.
- Propanoyl phosphate <=> Propanoyl-CoA. Propanoyl-CoA + Orthophosphate <=> Propanoyl phosphate + CoA (R00921, EC 2.3.1.8). Catalysed by phosphate acetyltransferase: TRQ2_1681; putative phosphotransacetylase: TRQ2_0556.
- Enzyme N6-(dihydrolipoyl)lysine => Enzyme N6-(lipoyl)lysine. Enzyme N6-(dihydrolipoyl)lysine + NAD+ <=> Enzyme N6-(lipoyl)lysine + NADH + H+ (R07618, EC 1.8.1.4). Catalysed by dihydrolipoyl dehydrogenase: TRQ2_0546.
- Propanoate <=> Propanoyl phosphate. ATP + Propanoate <=> ADP + Propanoyl phosphate (R01353, EC 2.7.2.1). Catalysed by acetate kinase: TRQ2_0674.
- 2-Hydroxybutanoic acid <=> 2-Oxobutanoate. 2-Hydroxybutanoic acid + NAD+ <=> 2-Oxobutanoate + NADH + H+ (R01000, EC 1.1.1.27). Catalysed by L-lactate dehydrogenase: TRQ2_0952.
- Glycerone phosphate => Methylglyoxal. Glycerone phosphate <=> Methylglyoxal + Orthophosphate (R01016, EC 4.2.3.3). Catalysed by methylglyoxal synthase: TRQ2_1634.
- Hydroxyacetone => Propane-1,2-diol. Propane-1,2-diol + NAD+ <=> Hydroxyacetone + NADH + H+ (R10717, EC 1.1.1.6). Catalysed by glycerol dehydrogenase: TRQ2_0522.
- (S)-Lactaldehyde <=> Methylglyoxal. (S)-Lactaldehyde + NAD+ <=> Methylglyoxal + NADH + H+ (R10715, EC 1.1.1.6). Catalysed by glycerol dehydrogenase: TRQ2_0522.

Compounds on the reference map, across all species:
Acetyl-CoA; Succinate; Thiamin diphosphate; Malonyl-CoA; Succinyl-CoA; beta-Alanine; Propanoyl-CoA; 2-Oxobutanoate; Glycerone phosphate; Propanoate; (S)-Lactate; 3-Oxopropanoate; (S)-Lactaldehyde; Propanal; Acrylic acid; Methylglyoxal; Propane-1,2-diol; (S)-Methylmalonyl-CoA; Propynoate; Lactoyl-CoA; Propenoyl-CoA; 3-Hydroxypropanoate; (R)-Methylmalonyl-CoA; Methylmalonate; 2-Methylcitrate; beta-Alanyl-CoA; Propanoyl phosphate; (Z)-But-2-ene-1,2,3-tricarboxylate; (2S,3R)-3-Hydroxybutane-1,2,3-tricarboxylate; Hydroxyacetone; 3-Hydroxypropionyl-CoA; Propane-1-ol; Propionyladenylate; 2-Hydroxybutanoic acid; 3-Oxopropionyl-CoA; (S)-Methylmalonate semialdehyde; Enzyme N6-(lipoyl)lysine; Enzyme N6-(dihydrolipoyl)lysine; 2-(alpha-Hydroxypropyl)thiamine diphosphate; Enzyme N6-(S-propyldihydrolipoyl)lysine; 2-Methyl-trans-aconitate

Related pathways:
- Glycolysis / Gluconeogenesis; Citrate cycle (TCA cycle); Glycine, serine and threonine metabolism; Cysteine and methionine metabolism; Valine, leucine and isoleucine degradation; beta-Alanine metabolism; Pyruvate metabolism; C5-Branched dibasic acid metabolism; Pantothenate and CoA biosynthesis
